DNA damage response > nucleotide excision repair (NER) > global genome nucleotide excision repair (GG-NER) > UV-damaged DNA-binding protein (UV-DDB) heterodimer > ubiquitination complex adapter component DDB1
Marchantia polymorpha, MapMan bin assignment (MapMan store resource 538)

Identifier: 14.6.1.3.1
Parent bin: DNA damage response > nucleotide excision repair (NER) > global genome nucleotide excision repair (GG-NER) > UV-damaged DNA-binding protein (UV-DDB) heterodimer

Genes assigned to this bin (1):
- mapoly0054s0064
